Tetrahydrofolate biosynthesis I

Organism: Physcomitrella patens
Source: Plant Reactome R-PPA-1119265; GO: tetrahydrofolate biosynthetic process (GO:0046654)

Inferred computationally, by protein orthology, from the curated rice pathway; names of forms and residue numbers follow that pathway's proteins.

Part of: Cofactor biosyntheses

Steps, following the curated links (steps without a link are placed after those that make their inputs):

(1) dihydroneopterin aldolase
Equation: dihydroneopterin → glycolaldehyde + 6-hydroxymethyl-dihydropterin
Location: cytosol
Catalyst: LOC112285311, dihydroneopterin aldolase activity (EC 4.1.2.25)
Where:
  dihydroneopterin = 7,8-dihydroneopterin
Followed by: step 2

(2) 2-amino-4-hydroxy-6-hydroxymethyldihydropteridine pyrophosphokinase
Equation: 6-hydroxymethyl-dihydropterin + ATP → 2-amino-4-hydroxy-6-hydroxymethyl-7,8-dihydropteridine diphosphate + AMP
Location: cytosol
Catalyst: LOC112278223, 2-amino-4-hydroxy-6-hydroxymethyldihydropteridine diphosphokinase activity (EC 2.7.6.3)
Where:
  2-amino-4-hydroxy-6-hydroxymethyl-7,8-dihydropteridine diphosphate = (2-amino-4-hydroxy-7,8-dihydropteridin-6-yl)methyl trihydrogen diphosphate
Followed by: step 3

(3) Dihydropteroate synthase
Equation: ABENZ + 2-amino-4-hydroxy-6-hydroxymethyl-7,8-dihydropteridine diphosphate → 7,8-dihydropteroate + PPi
Location: cytosol
Catalyst: dihydropteroate synthase, dihydropteroate synthase activity (EC 2.5.1.15)
Where:
  ABENZ = 4-aminobenzoic acid
  7,8-dihydropteroate = 7,8-dihydropteroic acid
  dihydropteroate synthase = any of LOC112278223, Homologues of vacuolar protein-sorting protein bro1 (LOC_OS10G35250.1)
  Homologues of vacuolar protein-sorting protein bro1 (LOC_OS10G35250.1) = any of LOC112276362, Pp3c8_14930

(4) dihydrofolate reductase
Equation: DHF + NADPH + H+ → NADP+ + THF
Location: cytosol
Catalyst: LOC112291384, dihydrofolate reductase activity (EC 1.5.1.3)
Where:
  DHF = dihydrofolate(2-)
  THF = (6S)-5,6,7,8-tetrahydrofolate(2-)
Leads on, in another pathway, to: folylpolyglutamate synthetase (in Folate polyglutamylation I); tetrahydrofolate synthase (in Tetrahydrofolate biosynthesis II); Glycine hydroxymethyltransferase (in Glycine biosynthesis I); Glycine hydroxymethyltransferase II (in Folate polyglutamylation I)

(5) phosphoribosylglycinamide formyltransferase
Equation: 10-formyl-THF + PRGA → N-Formyl-GAR + THF
Location: cytosol
Catalyst: LOC112290195, phosphoribosylglycinamide formyltransferase activity (EC 2.1.2.2)
Where:
  10-formyl-THF = 10-formyltetrahydrofolate(2-)
  PRGA = N(1)-(5-phospho-beta-D-ribosyl)glycinamide(1-)
  N-Formyl-GAR = N(2)-formyl-N(1)-(5-phospho-beta-D-ribosyl)glycinamide(2-)

Genes (6): LOC112276362, LOC112278223, LOC112285311, LOC112290195, LOC112291384, Pp3c8_14930